L-arginine biosynthesis in Paraburkholderia ribeironis

Class: Amino-acid biosynthesis. Proteins placed by automatic annotation (unreviewed entries).

Sub-pathway: N(2)-acetyl-L-ornithine from L-glutamate
Step 1 of 4: amino-acid N-acetyltransferase (EC 2.3.1.1). Genes: argA (BN2475_460035, A0A1N7S9P4)
  L-glutamate + acetyl-CoA = N-acetyl-L-glutamate + CoA + H(+) [RHEA:24292]
Step 1 of 4: amino-acid N-acetyltransferase (EC 2.3.1.1); glutamate N-acetyltransferase (EC 2.3.1.35). Genes: argJ (BN2475_470194, A0A1N7SAT1)
  L-glutamate + acetyl-CoA = N-acetyl-L-glutamate + CoA + H(+) [RHEA:24292]
  N(2)-acetyl-L-ornithine + L-glutamate = N-acetyl-L-glutamate + L-ornithine [RHEA:15349]
Step 2 of 4: acetylglutamate kinase (EC 2.7.2.8). Genes: argB (BN2475_40120, A0A1N7RJN8)
  N-acetyl-L-glutamate + ATP = N-acetyl-L-glutamyl 5-phosphate + ADP [RHEA:14629]
Step 3 of 4: N-acetyl-gamma-glutamyl-phosphate reductase (EC 1.2.1.38). Genes: argC (BN2475_1140013, A0A1N7SN11)
  N-acetyl-L-glutamate 5-semialdehyde + phosphate + NADP(+) = N-acetyl-L-glutamyl 5-phosphate + NADPH + H(+) [RHEA:21588]
Step 4 of 4: acetylornithine transaminase (EC 2.6.1.11). Genes: argD (BN2475_250191, A0A1N7S0G9), astC (BN2475_400046, A0A1N7S6S2)
  N(2)-acetyl-L-ornithine + 2-oxoglutarate = N-acetyl-L-glutamate 5-semialdehyde + L-glutamate [RHEA:18049]

Sub-pathway: carbamoyl phosphate from bicarbonate
Step 1 of 1: carbamoyl-phosphate synthase (glutamine-hydrolyzing) (EC 6.3.5.5). Genes: carA (BN2475_20009, A0A1N7RIH4)
  hydrogencarbonate + L-glutamine + 2 ATP + H2O = carbamoyl phosphate + L-glutamate + 2 ADP + phosphate + 2 H(+) [RHEA:18633]
  L-glutamine + H2O = L-glutamate + NH4(+) [RHEA:15889]
Step 1 of 1: carbamoyl-phosphate synthase (glutamine-hydrolyzing) (EC 6.3.5.5); carbamoyl-phosphate synthase (ammonia) (EC 6.3.4.16). Genes: carB (BN2475_20008, A0A1N7RIF7)
  hydrogencarbonate + L-glutamine + 2 ATP + H2O = carbamoyl phosphate + L-glutamate + 2 ADP + phosphate + 2 H(+) [RHEA:18633]
  hydrogencarbonate + NH4(+) + 2 ATP = carbamoyl phosphate + 2 ADP + phosphate + 2 H(+) [RHEA:18029]

Sub-pathway: L-arginine from L-ornithine and carbamoyl phosphate
Step 1 of 3: ornithine carbamoyltransferase (EC 2.1.3.3). Genes: argF (BN2475_320069, A0A1N7S387)
  carbamoyl phosphate + L-ornithine = L-citrulline + phosphate + H(+) [RHEA:19513]
Step 2 of 3: argininosuccinate synthase (EC 6.3.4.5). Genes: argG (BN2475_320070, A0A1N7S386)
  L-citrulline + L-aspartate + ATP = 2-(N(omega)-L-arginino)succinate + AMP + diphosphate + H(+) [RHEA:10932]
Step 3 of 3: argininosuccinate lyase (EC 4.3.2.1). Genes: argH (BN2475_950042, A0A1N7SMM5)
  2-(N(omega)-L-arginino)succinate = fumarate + L-arginine [RHEA:24020]
